Organism: Novosphingobium piscinae. Proteins placed by automatic annotation (unreviewed entries).

Sub-pathway: (R)-pantoate from 3-methyl-2-oxobutanoate
Step 1 of 2: 3-methyl-2-oxobutanoate hydroxymethyltransferase (EC 2.1.2.11). Genes: panB (H7F53_05275, A0A7X1KPL4)
  (6R)-5,10-methylene-5,6,7,8-tetrahydrofolate + 3-methyl-2-oxobutanoate + H2O = 2-dehydropantoate + (6S)-5,6,7,8-tetrahydrofolate [RHEA:11824]

Sub-pathway: (R)-pantothenate from (R)-pantoate and beta-alanine
Step 1 of 1: pantoate--beta-alanine ligase (AMP-forming) (EC 6.3.2.1). Genes: panC (H7F53_12225, A0A7X1KQP3)
  (R)-pantoate + beta-alanine + ATP = (R)-pantothenate + AMP + diphosphate + H(+) [RHEA:10912]

Pathway: (R)-pantothenate biosynthesis (cofactor biosynthesis) in Novosphingobium piscinae.
